Glycolate biosynthesis in Pseudoduganella namucuonensis

Class: Organic acid metabolism. Proteins placed by automatic annotation (unreviewed entries).

Sub-pathway: glycolate from 2-phosphoglycolate
Step 1 of 1: phosphoglycolate phosphatase (EC 3.1.3.18). Genes: SAMN05216552_104810 (A0A1I7M1H8)
  2-phosphoglycolate + H2O = glycolate + phosphate [RHEA:14369]
